A KEGG organism pathway
Organism: Methanosarcina siciliae C2J (Prokaryotes > Archaea > Methanobacteriota > Methanosarcina)
Genes are placed on KEGG's reference pathway by orthology. The organism may not use every step.

[Reaction sequence 1]
1. Acetyl-CoA <=> Acetyl phosphate. Acetyl-CoA + Orthophosphate <=> CoA + Acetyl phosphate (R00230, EC 2.3.1.8). Catalysed by phosphate acetyltransferase: MSSAC_3194.
2. Acetyl phosphate <=> Acetate. ATP + Acetate <=> ADP + Acetyl phosphate (R00315, EC 2.7.2.1). Catalysed by acetate kinase: MSSAC_3193.

[Reaction sequence 2 (genes listed for only part of it)]
1. Acetyl-CoA => Pyruvate. 2 Reduced ferredoxin + Acetyl-CoA + CO2 + 2 H+ <=> 2 Oxidized ferredoxin + Pyruvate + CoA (R01196, EC 1.2.7.1, 1.2.7.11). Catalysed by pyruvate ferredoxin oxidoreductase alpha subunit: MSSAC_4352; pyruvate ferredoxin oxidoreductase beta subunit: MSSAC_2482, MSSAC_4351; pyruvate ferredoxin oxidoreductase delta subunit: MSSAC_4353; pyruvate ferredoxin oxidoreductase gamma subunit: MSSAC_4354; 2-oxoglutarate/2-oxoacid ferredoxin oxidoreductase subunit alpha: MSSAC_1786, MSSAC_2966; 2-oxoglutarate/2-oxoacid ferredoxin oxidoreductase subunit beta: MSSAC_1785, MSSAC_2965.
2. Pyruvate => Phosphoenolpyruvate. ATP + Pyruvate + H2O <=> AMP + Phosphoenolpyruvate + Orthophosphate (R00199, EC 2.7.9.2). Catalysed by pyruvate, water dikinase: MSSAC_1782, MSSAC_2352. Alternatively: ATP + Pyruvate + Orthophosphate <=> AMP + Phosphoenolpyruvate + Diphosphate (R00206, EC 2.7.9.1). Catalysed by pyruvate, orthophosphate dikinase: MSSAC_0536.
3. Phosphoenolpyruvate => Oxaloacetate. Orthophosphate + Oxaloacetate <=> H2O + Phosphoenolpyruvate + CO2 (R00345, EC 4.1.1.31). Catalysed by phosphoenolpyruvate carboxylase: MSSAC_3122.
  Alternative to steps 2-3: Pyruvate => Oxaloacetate. ATP + Pyruvate + HCO3- <=> ADP + Orthophosphate + Oxaloacetate (R00344, EC 6.4.1.1). Catalysed by pyruvate carboxylase subunit A: MSSAC_0611; pyruvate carboxylase subunit B: MSSAC_0610.
4. Oxaloacetate => (S)-Malate. (S)-Malate + NAD+ <=> Oxaloacetate + NADH + H+ (R00342, EC 1.1.1.37). Catalysed by malate dehydrogenase: MSSAC_0757.
5. (S)-Malate <=> Fumarate. (S)-Malate <=> Fumarate + H2O (R01082, EC 4.2.1.2). Catalysed by fumarate hydratase subunit alpha: MSSAC_1705; fumarate hydratase subunit beta: MSSAC_1704.
6. Fumarate <=> Succinate. Reaction R02164 or R00402. No gene is listed for this step.
7. Succinate => Succinyl-CoA. Reaction R00405. No gene is listed for this step.
8. Succinyl-CoA => 2-Oxoglutarate. 2 Reduced ferredoxin + Succinyl-CoA + CO2 + 2 H+ <=> 2 Oxidized ferredoxin + 2-Oxoglutarate + CoA (R01197, EC 1.2.7.11, 1.2.7.3). Catalysed by 2-oxoglutarate/2-oxoacid ferredoxin oxidoreductase subunit alpha: MSSAC_1786, MSSAC_2966; 2-oxoglutarate/2-oxoacid ferredoxin oxidoreductase subunit beta: MSSAC_1785, MSSAC_2965.
9. 2-Oxoglutarate => Isocitrate. Reaction R00267. No gene is listed for this step.
10. Isocitrate => cis-Aconitate. Isocitrate <=> cis-Aconitate + H2O (R01900, EC 4.2.1.3). Catalysed by aconitate hydratase: MSSAC_0234.
11. cis-Aconitate => Citrate. Citrate <=> cis-Aconitate + H2O (R01325, EC 4.2.1.3). Catalysed by aconitate hydratase: MSSAC_0234.
12. Citrate => (3S)-Citryl-CoA. Reaction R01322. No gene is listed for this step.
13. (3S)-Citryl-CoA => Oxaloacetate + Acetyl-CoA. Reaction R00354. No gene is listed for this step.

[Further reactions]
  Acetoacetyl-CoA => Acetyl-CoA. 2 Acetyl-CoA <=> CoA + Acetoacetyl-CoA (R00238, EC 2.3.1.9). Catalysed by acetyl-CoA C-acetyltransferase: MSSAC_3777.
  CO2 => CO. CO + H2O + 2 Oxidized ferredoxin <=> CO2 + 2 Reduced ferredoxin + 2 H+ (R07157, EC 1.2.7.4). Catalysed by anaerobic carbon-monoxide dehydrogenase iron sulfur subunit: MSSAC_1637; anaerobic carbon-monoxide dehydrogenase catalytic subunit: MSSAC_0985.
  10-Formyltetrahydrofolate => 5,10-Methenyltetrahydrofolate. 5,10-Methenyltetrahydrofolate + H2O <=> 10-Formyltetrahydrofolate + H+ (R01655, EC 3.5.4.9). Catalysed by methylenetetrahydrofolate dehydrogenase (NADP+) / methenyltetrahydrofolate cyclohydrolase: MSSAC_3220.
  5,10-Methenyltetrahydrofolate => 5,10-Methylenetetrahydrofolate. 5,10-Methylenetetrahydrofolate + NADP+ <=> 5,10-Methenyltetrahydrofolate + NADPH (R01220, EC 1.5.1.5). Catalysed by methylenetetrahydrofolate dehydrogenase (NADP+) / methenyltetrahydrofolate cyclohydrolase: MSSAC_3220.
  5,10-Methylenetetrahydrofolate => 5-Methyltetrahydrofolate. 5-Methyltetrahydrofolate + NAD+ <=> 5,10-Methylenetetrahydrofolate + NADH + H+ (R07168, EC 1.5.1.54). Catalysed by methylenetetrahydrofolate reductase (NADH): MSSAC_3223.
  CO + 5-Methyltetrahydrofolate => Acetyl-CoA + Tetrahydrofolate. Tetrahydrofolate + Acetyl-CoA <=> 5-Methyltetrahydrofolate + CoA + CO (R10243, EC 2.1.1.258, 2.3.1.169). Catalysed by acetyl-CoA decarbonylase/synthase, CODH/ACS complex subunit delta: MSSAC_3459, MSSAC_3601; acetyl-CoA decarbonylase/synthase, CODH/ACS complex subunit gamma: MSSAC_3460, MSSAC_3602, MSSAC_3603.
  Acetate => Acetyl-CoA. ATP + Acetate + CoA <=> AMP + Diphosphate + Acetyl-CoA (R00235, EC 6.2.1.1). Catalysed by acetyl-CoA synthetase: MSSAC_2724.

[Compounds on the reference map, across all species]
CO2; Pyruvate; Acetyl-CoA; 2-Oxoglutarate; Acetate; Oxaloacetate; Succinate; Glyoxylate; Formate; Phosphoenolpyruvate; Malonyl-CoA; Succinyl-CoA; Propanoyl-CoA; Tetrahydrofolate; Fumarate; 5,10-Methylenetetrahydrofolate; (S)-Malate; Citrate; 3-Oxopropanoate; Acetyl phosphate; Succinate semialdehyde; 10-Formyltetrahydrofolate; CO; HCO3-; Isocitrate; Acetoacetyl-CoA; cis-Aconitate; 5-Methyltetrahydrofolate; 5,10-Methenyltetrahydrofolate; (3S)-Citryl-CoA; (S)-Methylmalonyl-CoA; Crotonoyl-CoA; Propenoyl-CoA; 4-Hydroxybutanoic acid; (3S)-Citramalyl-CoA; 3-Hydroxypropanoate; (S)-3-Hydroxybutanoyl-CoA; (R)-Methylmalonyl-CoA; L-Malyl-CoA; 3-Hydroxypropionyl-CoA; L-erythro-3-Methylmalyl-CoA; 2-Methylfumaryl-CoA; 4-Hydroxybutyryl-CoA; 3-Methylfumaryl-CoA

This pathway is Carbon fixation pathways in prokaryotes - Methanosarcina siciliae C2J.
KEGG pathway msj00720
Class: Metabolism > Energy metabolism

Carbon fixation is an important pathway for autotrophs living in various environments. Plants and cyanobacteria fix CO2 as organic compounds using solar energy mainly by the reductive pentose phosphate cycle (also called Calvin cycle, Calvin-Benson cycle, or Calvin-Benson-Bassham cycle). There are, at least, five additional carbon fixation pathways known to exist in autotrophic bacteria and archaea, which differ in reducing compounds, energy source, and oxygen sensitivity of enzymes. (i) The reductive citric acid cycle (Arnon-Buchanan cycle) is found in microaerophiles and anaerobes, such as green sulfur bacteria. In one complete turn of this cycle, four molecules of CO2 are fixed by the enzymes that are sensitive to oxygen, resulting in the production of one molecule of oxaloacetate, which is itself an intermediate of the cycle. (ii) The reductive acetyl-CoA pathway (Wood-Ljungdahl pathway) is found in strictly anaerobic bacteria and archaea (Proteobacteria, Planctomycetes, Spirochaetes, and Euryarchaeota), some of which are methane-forming. A bifunctional enzyme, carbon monoxide dehydrogenase/acetyl-CoA synthase, catalyzes the reactions from CO2 to CO and from CO2 to a methyl group, and then to generate acetyl-CoA. (iii) The 3-hydroxypropionate bicycle is found in some green non-sulphur bacteria of the family Chloroflexaceae. In one complete turn of this bicycle, three molecules of bicarbonate are converted into one molecule of pyruvate. In addition, this bicycle provides the secondary benefit of useful intermediates for biosynthesis: acetyl-CoA, glyoxylate, and succinyl-CoA. (iv) The hydroxypropionate-hydroxybutyrate cycle is found in aerobic Crenarchaeota, Acidianus, Metallosphaera, and Sulfolobales. Some of the intermediates and the carboxylation reactions are the same as in the 3-hydroxypropionate bicycle. One complete turn of this cycle generates two molecules of acetyl-CoA, one of which is reutilized in the the cycle and the other is removed for cell material biosynthesis. (v) The dicarboxylate-hydroxybutyrate cycle was named after its intermediates: succinate (a kind of dicarboxylate) and hydroxybutyrate. This cycle has been found only in Ignicoccus hospitals, a strictly anaerobic hyperthermophilic archaea. Recent genome study suggests that this cycle may exist in Desulfurococcales (to which Ignicoccus belongs) and Thermoproteales (a taxon close to the origin of archaea). The first half of the cycle, from acetyl-CoA to succinate-CoA, corresponds to the reductive citric acid cycle and the latter half of the cycle, from succinate-CoA to two molecules of acetyl-CoA, corresponds to the hydroxypropionate-hydroxybutyrate cycle.

[Modules complete in this genome]
  Phosphate acetyltransferase-acetate kinase pathway, acetyl-CoA => acetate (M00579)

[Related pathways]
  Carbon fixation by Calvin cycle
